Membrane Lipid Metabolism in Trueperella bernardiae LCDC 89 0504
Subsystem of EMBL GEMs Trueperella bernardiae LCDC 89 0504, a genome-scale metabolic model of Trueperella bernardiae LCDC 89 0504. It holds 13 reactions and 1 gene.
The model file names no subsystems; reactions are grouped by the subsystem or pathway that their identifiers have in BiGG, VMH, KEGG or MetaCyc, so a group may be only a fragment of its pathway.

1. Acetyl-CoA carboxylase, EC 6.4.1.2
   Acetyl-CoA + ATP + Bicarbonate -> ADP + H+ + Malonyl-CoA + Phosphate  (cytosol)

2. Malonyl-CoA-ACP transacylase, EC 2.3.1.86
   Acyl carrier protein + Malonyl-CoA <-> CoA + Malonyl-[acyl-carrier protein]  (cytosol)

3. Acyl-CoA dehydrogenase (butanoyl-CoA), EC 1.3.99.3
   Butanoyl-CoA + FAD <-> Crotonoyl-CoA + FADH2  (cytosol)
   Genes: WP_062613899.1

4. Acyl-CoA dehydrogenase (hexanoyl-CoA), EC 1.3.99.3
   FAD + Hexanoyl-CoA (n-C6:0CoA) <-> FADH2 + Trans-Hex-2-enoyl-CoA  (cytosol)
   Genes: WP_062613899.1

5. Acyl-CoA dehydrogenase (decanoyl-CoA), EC 1.3.99.3
   Decanoyl-CoA (n-C10:0CoA) + FAD <-> Trans-Dec-2-enoyl-CoA + FADH2  (cytosol)
   Genes: WP_062613899.1

6. Acyl-CoA dehydrogenase (dodecanoyl-CoA), EC 1.3.99.3
   Dodecanoyl-CoA (n-C12:0CoA) + FAD -> Trans-Dodec-2-enoyl-CoA + FADH2  (cytosol)
   Genes: WP_062613899.1

7. 3-hydroxyacyl-CoA dehydratase (3-hydroxydodecanoyl-CoA), EC 4.2.1.74
   (S)-3-Hydroxydodecanoyl-CoA <-> Trans-Dodec-2-enoyl-CoA + H2O  (cytosol)

8. Acyl-CoA dehydrogenase (tetradecanoyl-CoA), EC 1.3.99.3
   FAD + Tetradecanoyl-CoA (n-C14:0CoA) <-> FADH2 + Trans-Tetradec-2-enoyl-CoA  (cytosol)
   Genes: WP_062613899.1

9. 3-cis-2-trans-enoyl-CoA isomerase, EC 5.3.3.8
   Tetradecenoyl-CoA (n-C14:1CoA) <-> Trans-Tetradec-2-enoyl-CoA  (cytosol)

10. Acyl-CoA dehydrogenase (hexadecanoyl-CoA), EC 1.3.99.3
   FAD + Palmitoyl-CoA (n-C16:0CoA) <-> FADH2 + Trans-Hexadec-2-enoyl-CoA  (cytosol)
   Genes: WP_062613899.1

11. 3-cis-2-trans-enoyl-CoA isomerase, EC 5.3.3.8
   Hexadecenoyl-CoA (n-C16:1CoA) <-> Trans-Hexadec-2-enoyl-CoA  (cytosol)

12. Acyl-CoA dehydrogenase (octadecanoyl-CoA)
   FAD + Stearoyl-CoA (n-C18:0CoA) <-> FADH2 + Trans-Octadec-2-enoyl-CoA  (cytosol)
   Genes: WP_062613899.1

13. 3-hydroxyacyl-CoA dehydrogenase (3-oxododecanoyl-CoA), EC 1.1.1.35
   3-Oxododecanoyl-CoA + H+ + NADH <-> (S)-3-Hydroxydodecanoyl-CoA + NAD+  (cytosol)